EMBL GEMs Nocardiopsis kunsanensis DSM 44524: Cofactor and Prosthetic Group Biosynthesis
Organism: Nocardiopsis kunsanensis DSM 44524
116 reactions and 110 genes.
The model file names no subsystems; reactions are grouped by the subsystem or pathway that their identifiers have in BiGG, VMH, KEGG or MetaCyc, so a group may be only a fragment of its pathway.

reaction | equation | compartment | EC | gene rule | PMID
4-aminobenzoate synthase | 4-amino-4-deoxychorismate => 4-Aminobenzoate + H+ + Pyruvate | cytosol | 4.1.3.38 | WP_017576765.1 | -
Dihydropteroate synthase | 4-Aminobenzoate + 6-hydroxymethyl-dihydropterin pyrophosphate => Dihydropteroate + Diphosphate | cytosol | 2.5.1.15 | WP_017575800.1 or WP_017578366.1 | -
Dihydrofolate synthase | ATP + Dihydropteroate + L-Glutamate => ADP + 7,8-Dihydrofolate + H+ + Phosphate | cytosol | 6.3.2.17 | WP_017577980.1 or WP_017577981.1 | -
Dihydrofolate reductase | 7,8-Dihydrofolate + H+ + NADPH <=> NADP+ + 5,6,7,8-Tetrahydrofolate | cytosol | 1.5.1.3 | - | -
1-deoxy-D-xylulose 5-phosphate synthase | Glyceraldehyde 3-phosphate + H+ + Pyruvate => CO2 + 1-deoxy-D-xylulose 5-phosphate | cytosol | 2.2.1.7 | WP_017574904.1 | -
1-deoxy-D-xylulose reductoisomerase | 1-deoxy-D-xylulose 5-phosphate + H+ + NADPH => 2-C-methyl-D-erythritol 4-phosphate + NADP+ | cytosol | 1.1.1.267 | WP_017575098.1 | -
2-C-methyl-D-erythritol 4-phosphate cytidylyltransferase | 2-C-methyl-D-erythritol 4-phosphate + CTP + H+ => 4-(cytidine 5'-diphospho)-2-C-methyl-D-erythritol + Diphosphate | cytosol | 2.7.7.60 | WP_017574162.1 | -
4-(cytidine 5'-diphospho)-2-C-methyl-D-erythritol kinase | 4-(cytidine 5'-diphospho)-2-C-methyl-D-erythritol + ATP => 2-phospho-4-(cytidine 5'-diphospho)-2-C-methyl-D-erythritol + ADP + H+ | cytosol | 2.7.1.148 | WP_083904465.1 | -
2-C-methyl-D-erythritol 2,4-cyclodiphosphate synthase | 2-phospho-4-(cytidine 5'-diphospho)-2-C-methyl-D-erythritol => 2-C-methyl-D-erythritol 2,4-cyclodiphosphate + CMP | cytosol | 4.6.1.12 | WP_026116099.1 | -
2C-methyl-D-erythritol 2,4 cyclodiphosphate dehydratase | 2-C-methyl-D-erythritol 2,4-cyclodiphosphate + NADH => 1-hydroxy-2-methyl-2-(E)-butenyl 4-diphosphate + H2O + NAD+ | cytosol | - | WP_051049405.1 | -
1-hydroxy-2-methyl-2-(E)-butenyl 4-diphosphate reductase (dmpp) | H+ + 1-hydroxy-2-methyl-2-(E)-butenyl 4-diphosphate + NADH => Dimethylallyl diphosphate + H2O + NAD+ | cytosol | 1.17.1.2 | WP_017578394.1 or WP_083904582.1 | -
Dimethylallyltranstransferase | Dimethylallyl diphosphate + Isopentenyl diphosphate => Geranyl diphosphate + Diphosphate | cytosol | 2.5.1.1 | WP_017574409.1 or WP_017575055.1 or WP_026115865.1 | -
Geranyltranstransferase | Geranyl diphosphate + Isopentenyl diphosphate => Farnesyl diphosphate + Diphosphate | cytosol | 2.5.1.10 | WP_017575053.1 or WP_017575055.1 or WP_017576691.1 or WP_026115865.1 | -
Octaprenyl pyrophosphate synthase | Farnesyl diphosphate + 5 Isopentenyl diphosphate => All-trans-Octaprenyl diphosphate + 5 Diphosphate | cytosol | 2.5.1.90 | WP_026115865.1 | -
1,4-dihydroxy-2-naphthoate octaprenyltransferase | 1,4-Dihydroxy-2-naphthoate + All-trans-Octaprenyl diphosphate => 2-Demethylmenaquinone 8 + CO2 + H+ + Diphosphate | cytosol | - | WP_017578399.1 | -
S-adenosylmethione:2-demethylmenaquinone methyltransferase | 2-Demethylmenaquinone 8 + S-Adenosyl-L-methionine => S-Adenosyl-L-homocysteine + H+ + Menaquinone 8 | cytosol | - | WP_026116046.1 or WP_086002058.1 | -
Isopentenyl-diphosphate D-isomerase | Isopentenyl diphosphate <=> Dimethylallyl diphosphate | cytosol | 5.3.3.2 | WP_017576003.1 or WP_017577653.1 | -
1-hydroxy-2-methyl-2-(E)-butenyl 4-diphosphate reductase (ipdp) | H+ + 1-hydroxy-2-methyl-2-(E)-butenyl 4-diphosphate + NADH => H2O + Isopentenyl diphosphate + NAD+ | cytosol | 1.17.1.2 | WP_017578394.1 or WP_083904582.1 | -
Pyridoxine 5'-phosphate synthase | 1-deoxy-D-xylulose 5-phosphate + NAD+ + O-Phospho-4-hydroxy-L-threonine => CO2 + H+ + 2 H2O + NADH + Pyridoxine 5'-phosphate + Phosphate | cytosol | - | WP_017575523.1 | -
Pyridoxine 5'-phosphate oxidase | O2 + Pyridoxine 5'-phosphate => Hydrogen peroxide + Pyridoxal 5'-phosphate | cytosol | 1.4.3.5 | WP_017574879.1 or WP_017576002.1 or WP_026115487.1 | -
D-alanine transaminase | D-Alanine + Pyridoxal 5'-phosphate => Pyridoxamine 5'-phosphate + Pyruvate | cytosol | - | WP_017575125.1 | -
Hypothetical enyme | H2O + Pyridoxamine 5'-phosphate => Phosphate + Pyridoxamine | cytosol | 3.1.3.74 | WP_051049395.1 | -
Pyridoxamine 5'-phosphate oxidase | H2O + O2 + Pyridoxamine 5'-phosphate => Hydrogen peroxide + Ammonium + Pyridoxal 5'-phosphate | cytosol | 1.4.3.5 | WP_017574879.1 or WP_017576002.1 or WP_026115487.1 | -
Alanine transaminase | L-Alanine + Pyridoxal 5'-phosphate => Pyridoxamine 5'-phosphate + Pyruvate | cytosol | - | WP_017575125.1 | -
Pyridoxal 5-phosphate phosphatase | H2O + Pyridoxal 5'-phosphate => Phosphate + Pyridoxal | cytosol | 3.1.3.74 | WP_017574414.1 or WP_051049395.1 | -
Pyridoxal kinase | ATP + Pyridoxal => ADP + H+ + Pyridoxal 5'-phosphate | cytosol | 2.7.1.35 | - | -
Pyridoxine 5-phosphate phosphatase | H2O + Pyridoxine 5'-phosphate => Phosphate + Pyridoxine | cytosol | 3.1.3.74 | WP_017574414.1 or WP_051049395.1 | -
Thiazole phosphate synthesis | ATP + L-Cysteine + 1-deoxy-D-xylulose 5-phosphate + L-Tyrosine => 4-Methyl-5-(2-phosphoethyl)-thiazole + L-Alanine + AMP + CO2 + H+ + H2O + Diphosphate + 4-Hydroxy-benzyl alcohol | cytosol | - | WP_017576800.1 or WP_026115867.1 | -
Thiamine-phosphate diphosphorylase | 2-Methyl-4-amino-5-hydroxymethylpyrimidine diphosphate + 4-Methyl-5-(2-phosphoethyl)-thiazole + H+ => Diphosphate + Thiamin monophosphate | cytosol | 2.5.1.3 | WP_017576796.1 | -
Thiamine-phosphate kinase | ATP + Thiamin monophosphate => ADP + Thiamine diphosphate | cytosol | 2.7.4.16 | WP_026115763.1 | -
2-oxoglutarate decarboxylase | 2-Oxoglutarate + H+ + Thiamine diphosphate => CO2 + Succinate semialdehyde-thiamin diphosphate anion | cytosol | 4.1.1.71 | WP_017574680.1 | -
2-succinyl-6-hydroxy-2,4-cyclohexadiene 1-carboxylate synthase | Isochorismate + Succinate semialdehyde-thiamin diphosphate anion => 2-Succinyl-6-hydroxy-2,4-cyclohexadiene-1-carboxylate + Pyruvate + Thiamine diphosphate | cytosol | - | WP_017574680.1 | -
O-succinylbenzoate-CoA synthase | 2-Succinyl-6-hydroxy-2,4-cyclohexadiene-1-carboxylate => H2O + O-Succinylbenzoate | cytosol | 4.2.1.113 | WP_017574681.1 or WP_017578420.1 | -
O-succinylbenzoate-CoA ligase | ATP + CoA + O-Succinylbenzoate => AMP + Diphosphate + O-Succinylbenzoyl-CoA | cytosol | 6.2.1.26 | WP_026116150.1 or WP_086002040.1 | -
1,4-dihydroxy-2-napthoyl-CoA synthase | H+ + O-Succinylbenzoyl-CoA => 1,4-dihydroxy-2-napthoyl-CoA + H2O | cytosol | - | WP_017574682.1 | -
1,4-dihydroxy-2-napthoyl-CoA thioesterase | 1,4-dihydroxy-2-napthoyl-CoA + H2O => CoA + 1,4-Dihydroxy-2-naphthoate + H+ | cytosol | - | - | -
Naphthoate synthase | O-Succinylbenzoyl-CoA => CoA + 1,4-Dihydroxy-2-naphthoate | cytosol | 4.1.3.36 | WP_017574682.1 | -
Thiamin pyrophosphatase | H2O + Thiamine diphosphate => H+ + Phosphate + Thiamin monophosphate | cytosol | 3.6.1.15 | WP_083904554.1 | -
Acidphosphatase | 2 H2O + Thiamine diphosphate => H+ + 2 Phosphate + Thiamin | cytosol | 3.1.3.2 | WP_017576403.1 | -
Thiamine kinase | ATP + Thiamin => ADP + H+ + Thiamin monophosphate | cytosol | 2.7.1.89 | - | -
S-adenosylmethione:2-demthylmenaquinole methyltransferase (menaquinone 8) | 2-Demethylmenaquinol 8 + S-Adenosyl-L-methionine => S-Adenosyl-L-homocysteine + H+ + Menaquinol 8 | cytosol | 2.1.1.163 | WP_086002058.1 | -
5-amino-6-(5-phosphoribosylamino)uracil reductase | 5-Amino-6-(5'-phosphoribosylamino)uracil + H+ + NADPH => 5-Amino-6-(5'-phosphoribitylamino)uracil + NADP+ | cytosol | 1.1.1.193 | WP_026115550.1 | -
Pyrimidine phosphatase | 5-Amino-6-(5'-phosphoribitylamino)uracil + H2O => 4-(1-D-Ribitylamino)-5-aminouracil + Phosphate | cytosol | 3.1.3.- | - | -
Riboflavin synthase | 4-(1-D-Ribitylamino)-5-aminouracil + 3,4-dihydroxy-2-butanone 4-phosphate => 6,7-Dimethyl-8-(1-D-ribityl)lumazine + 2 H2O + Phosphate | cytosol | 2.5.1.78 | WP_017575418.1 and WP_026115639.1 | -
Riboflavin synthase | 2 6,7-Dimethyl-8-(1-D-ribityl)lumazine => 4-(1-D-Ribitylamino)-5-aminouracil + Riboflavin | cytosol | 2.5.1.9 | WP_017575418.1 and WP_026115639.1 | -
Riboflavin kinase | ATP + Riboflavin => ADP + FMN + H+ | cytosol | 2.7.1.26 | WP_017575061.1 or WP_017575593.1 | -
FMN adenylyltransferase | ATP + FMN + H+ => FAD + Diphosphate | cytosol | 2.7.7.2 | WP_017575061.1 | -
FMN reductase | FMN + H+ + NADH => Reduced FMN + NAD+ | cytosol | 1.5.1.42 | WP_017574640.1 or WP_017576529.1 or WP_017577061.1 or WP_017578305.1 | -
FMN reductase | FMN + H+ + NADPH => Reduced FMN + NADP+ | cytosol | 1.5.1.39 | WP_017574640.1 or WP_017575182.1 or WP_017576529.1 or WP_017578305.1 | -
Aspartate 1-decarboxylase | L-Aspartate + H+ => Beta-Alanine + CO2 | cytosol | 4.1.1.15 | WP_017575571.1 or WP_017576523.1 | -
Pantothenate synthase | Beta-Alanine + ATP + (R)-Pantoate => AMP + H+ + (R)-Pantothenate + Diphosphate | cytosol | 6.3.2.1 | WP_017575810.1 | -
Pantothenate kinase | ATP + (R)-Pantothenate => D-4'-Phosphopantothenate + ADP + H+ | cytosol | 2.7.1.33 | WP_017575812.1 or WP_083904483.1 | -
Phosphopantothenate-cysteine ligase | D-4'-Phosphopantothenate + CTP + L-Cysteine => N-((R)-4-Phosphopantothenoyl)-L-cysteine + CMP + H+ + Diphosphate | cytosol | 6.3.2.5 | WP_017575216.1 or WP_017576779.1 or WP_017576971.1 | -
Phosphopantothenoylcysteine decarboxylase | N-((R)-4-Phosphopantothenoyl)-L-cysteine + H+ => CO2 + Pantetheine 4'-phosphate | cytosol | 4.1.1.36 | WP_017575216.1 or WP_017576779.1 or WP_017576971.1 | -
Pantetheine-phosphate adenylyltransferase | ATP + H+ + Pantetheine 4'-phosphate => Dephospho-CoA + Diphosphate | cytosol | 2.7.7.3 | WP_017576233.1 | -
Dephospho-CoA kinase | ATP + Dephospho-CoA => ADP + CoA + H+ | cytosol | 2.7.1.24 | WP_017578392.1 | -
L-aspartate oxidase | L-Aspartate + Fumarate => H+ + Iminoaspartate + Succinate | cytosol | 1.5.99 | WP_017575811.1 | -
Quinolinate synthase | Dihydroxyacetone phosphate + Iminoaspartate => 2 H2O + Phosphate + Quinolinate | cytosol | 2.5.1.72 | WP_017577560.1 | -
Nicotinate-nucleotide diphosphorylase (carboxylating) | 2 H+ + 5-Phospho-alpha-D-ribose 1-diphosphate + Quinolinate => CO2 + Nicotinate D-ribonucleotide + Diphosphate | cytosol | 2.4.2.19 | - | -
Biotin synthase | Dethiobiotin + 2 Sulfur <=> Biotin + Hydrogen sulfide | cytosol | 2.8.1.6 | WP_026116146.1 | -
Cobinamide adenyltransferase | ATP + Cobinamide + H+ <=> Adenosyl cobinamide + Inorganic triphosphate | cytosol | 2.5.1.17 | WP_017575898.1 | -
Cob(I)alamin adenosyltransferase | ATP + Cob(I)alamin + H+ <=> Adenosylcobalamin + Inorganic triphosphate | cytosol | 2.5.1.17 | WP_017575898.1 | -
Cobinamide adenyltransferase | ATP + Cobinamide + H2O => Adenosyl cobinamide + Phosphate + Diphosphate | cytosol | - | - | -
Cob(I)alamin adenosyltransferase | ATP + Cob(I)alamin + H2O => Adenosylcobalamin + Phosphate + Diphosphate | cytosol | 2.5.1.17 | - | -
3,4-Dihydroxy-2-butanone-4-phosphate synthase | D-Ribulose 5-phosphate => 3,4-dihydroxy-2-butanone 4-phosphate + Formate + H+ | cytosol | 4.1.99.12 | - | -
1-Deoxy-D-xylulose kinase | ATP + 1-deoxy-D-xylulose => ADP + 1-deoxy-D-xylulose 5-phosphate + H+ | cytosol | 2.7.1 | WP_017578351.1 | -
Erythrose 4-phosphate dehydrogenase | D-Erythrose 4-phosphate + H2O + NAD+ <=> 4-Phospho-D-erythronate + 2 H+ + NADH | cytosol | 1.2.1.72 | WP_017577752.1 | -
Erythronate 4-phosphate (4per) dehydrogenase | 4-Phospho-D-erythronate + NAD+ <=> H+ + NADH + 2-Oxo-3-hydroxy-4-phosphobutanoate | cytosol | 1.1.1.290 | - | -
O-Phospho-4-hydroxy-L-threonine:2-oxoglutarate aminotransferase | L-Glutamate + 2-Oxo-3-hydroxy-4-phosphobutanoate <=> 2-Oxoglutarate + O-Phospho-4-hydroxy-L-threonine | cytosol | 2.6.1.52 | WP_017574453.1 | -
4-Hydroxy-L-threonine synthase | H2O + O-Phospho-4-hydroxy-L-threonine => 4-Hydroxy-L-threonine + Phosphate | cytosol | 4.2.3.1 | WP_017576110.1 | -
GDP diphosphokinase | ATP + GDP => AMP + H+ + Guanosine 3',5'-bis(diphosphate) | cytosol | 2.7.6.5 | - | -
Guanosine-3',5'-bis(diphosphate) 3'-diphosphatase | H2O + Guanosine 3',5'-bis(diphosphate) => GDP + Diphosphate | cytosol | 3.1.7.2 | WP_017576724.1 | -
Gamma-glutamylcysteine synthetase | ATP + L-Cysteine + L-Glutamate => ADP + Gamma-L-Glutamyl-L-cysteine + H+ + Phosphate | cytosol | 6.3.2.2 | WP_017578406.1 | -
Glutathione synthetase | ATP + Gamma-L-Glutamyl-L-cysteine + Glycine => ADP + Reduced glutathione + H+ + Phosphate | cytosol | 6.3.2.3 | - | -
Formaldehyde glutathione ligase (spontaneous) | Formaldehyde + Reduced glutathione <=> Hydroxymethylglutathione | cytosol | 4.4.1.22 | none (spontaneous) | -
Formaldehyde dehydrogenase | Hydroxymethylglutathione + NAD+ <=> S-Formylglutathione + H+ + NADH | cytosol | 1.1.1, 1.1.1.284 | WP_017575668.1 | -
S-Formylglutathione hydralase | S-Formylglutathione + H2O => Formate + Reduced glutathione + H+ | cytosol | 3.1.2.12 | WP_017577671.1 | -
Glutathione oxidoreductase | Oxidized glutathione + H+ + NADPH <=> 2 Reduced glutathione + NADP+ | cytosol | 1.8.1.7 | - | -
Glutathione hydralase (periplasmic) | Reduced glutathione + H2O => Cys-Gly + L-Glutamate | periplasm | 3.4.19, 3.4.19.13 | - | -
GTP cyclohydrolase I | GTP + H2O => 2-Amino-4-hydroxy-6-(erythro-1,2,3-trihydroxypropyl)dihydropteridine triphosphate + Formate + H+ | cytosol | 3.5.4.16 | WP_017575799.1 | -
Dihydroneopterin triphosphate pyrophosphatase | 2-Amino-4-hydroxy-6-(erythro-1,2,3-trihydroxypropyl)dihydropteridine triphosphate + H2O => Dihydroneopterin monophosphate + H+ + Diphosphate | cytosol | 3.6.1.67 | WP_017574142.1 or WP_017574483.1 or WP_017576579.1 or WP_017576640.1 or WP_017577361.1 or WP_017577916.1 or WP_017578385.1 | -
Dihydroneopterin monophosphate dephosphorylase | Dihydroneopterin monophosphate + H2O => Dihydroneopterin + Phosphate | cytosol | 3.6.1.- | WP_017574483.1 or WP_017575535.1 or WP_017576579.1 or WP_017577361.1 | -
Dihydroneopterin aldolase reversible | Dihydroneopterin <=> 6-hydroxymethyl dihydropterin + Glycolaldehyde | cytosol | 4.1.2.25 | WP_017575802.1 | -
6-hydroxymethyl-dihydropterin pyrophosphokinase | 6-hydroxymethyl dihydropterin + ATP => 6-hydroxymethyl-dihydropterin pyrophosphate + AMP + H+ | cytosol | 2.7.6.3 | WP_017575803.1 | -
GTP diphosphokinase | ATP + GTP => AMP + Guanosine 3'-diphosphate 5'-triphosphate + H+ | cytosol | 2.7.6.5 | WP_017575402.1 | -
Guanosine 3'-diphosphate 5'-triphosphate 3'-diphosphatase | Guanosine 3'-diphosphate 5'-triphosphate + H2O => GTP + Diphosphate | cytosol | 3.1.7.2 | WP_017576724.1 | -
Hydroxymethylpyrimidine kinase (ATP) | 4-Amino-5-hydroxymethyl-2-methylpyrimidine + ATP => 4-Amino-2-methyl-5-phosphomethylpyrimidine + ADP + H+ | cytosol | 2.7.1.49 | WP_017574556.1 or WP_017578463.1 | -
Phosphomethylpyrimidine kinase | 4-Amino-2-methyl-5-phosphomethylpyrimidine + ATP => 2-Methyl-4-amino-5-hydroxymethylpyrimidine diphosphate + ADP | cytosol | 2.7.4.7 | WP_017574556.1 or WP_017578463.1 | -
2-Methyl-4-amino-5-hydroxymethylpyrimidine diphosphatase | 2-Methyl-4-amino-5-hydroxymethylpyrimidine diphosphate + H2O => 4-Amino-2-methyl-5-phosphomethylpyrimidine + H+ + Phosphate | cytosol | - | WP_083904554.1 | -
Isochorismate synthase | Chorismate <=> Isochorismate | cytosol | 5.4.4.2 | WP_017574678.1 | -
3-methyl-2-oxobutanoate hydroxymethyltransferase | 3-Methyl-2-oxobutanoate + H2O + 5,10-Methylenetetrahydrofolate => 2-Dehydropantoate + 5,6,7,8-Tetrahydrofolate | cytosol | 2.1.2.11 | WP_017578326.1 | -
2-dehydropantoate 2-reductase | 2-Dehydropantoate + H+ + NADPH => NADP+ + (R)-Pantoate | cytosol | 1.1.1.169 | WP_026115901.1 | -
NAD diphosphatase | H2O + NAD+ => AMP + 2 H+ + NMN | cytosol | 3.6.1.9 | WP_017574122.1 or WP_017576988.1 | -
NMN nucleosidase | H2O + NMN => H+ + Nicotinamide + Alpha-D-Ribose 5-phosphate | cytosol | 3.2.2.14 | - | -
Nicotinamidase | H2O + Nicotinamide => Nicotinate + Ammonium | cytosol | 3.5.1.19 | WP_017576049.1 | -
NAD kinase | ATP + NAD+ => ADP + H+ + NADP+ | cytosol | 2.7.1.23 | WP_017577767.1 | -
NAD synthase (nh3) | ATP + Deamino-NAD+ + Ammonium => AMP + H+ + NAD+ + Diphosphate | cytosol | 6.3.1.5 | WP_017577298.1 | -
5'-deoxyadenosine nuclosidase | 5'-Deoxyadenosine + H2O => 5'-deoxyribose + Adenine | cytosol | - | - | -
Biotin synthase | [2Fe-2S] iron-sulfur cluster + S-Adenosyl-L-methionine + Dethiobiotin => [2Fe-1S] desulfurated iron-sulfur cluster + Biotin + 5'-Deoxyadenosine + H+ + L-Methionine | cytosol | - | - | -
ISC [2Fe-2S] regeneration | [2Fe-1S] desulfurated iron-sulfur cluster + IscS with bound sulfur + IscU scaffold protein => 4 H+ + IscS sulfur acceptor protein + IscU with bound [2Fe-2S] cluster | cytosol | - | WP_017574099.1 and WP_017577819.1 | -
ISC Cysteine desulfuration | L-Cysteine + IscS sulfur acceptor protein => L-Alanine + IscS with bound sulfur | cytosol | - | WP_017574099.1 | -
ISC [2Fe-2S] Transfer | 4 H+ + IscU with bound [2Fe-2S] cluster => [2Fe-2S] iron-sulfur cluster + IscU scaffold protein | cytosol | - | WP_017574099.1 and WP_017577819.1 | -
Coproporphyrinogen oxidase (O2 required) | Coproporphyrinogen III + 2 H+ + O2 => 2 CO2 + 2 H2O + Protoporphyrinogen IX | cytosol | 1.3.3.3 | WP_017575287.1 | -
Protoporphyrinogen oxidase (aerobic) | 1.5 O2 + Protoporphyrinogen IX => 3 H2O + Protoporphyrin | cytosol | 1.3.3.4 | WP_017574889.1 or WP_017576104.1 | -
Ferrochelatase | Fe2+ + Protoporphyrin => 2 H+ + Protoheme | cytosol | 4.99.1.1 | WP_051049398.1 | -
Glutamate-1-semialdehyde aminotransferase | L-Glutamate 1-semialdehyde <=> 5-Amino-4-oxopentanoate | cytosol | 5.4.3.8 | WP_017577944.1 | -
Porphobilinogen synthase | 2 5-Amino-4-oxopentanoate => H+ + 2 H2O + Porphobilinogen | cytosol | 4.2.1.24 | WP_026116045.1 | -
Hydroxymethylbilane synthase | H2O + 4 Porphobilinogen => Hydroxymethylbilane + 4 Ammonium | cytosol | 4.3.1.8 | WP_017577938.1 | -
Uroporphyrinogen-III synthase | Hydroxymethylbilane => H2O + Uroporphyrinogen III | cytosol | 4.2.1.75 | WP_017577939.1 | -
Uroporphyrinogen methyltransferase | 2 S-Adenosyl-L-methionine + Uroporphyrinogen III => 2 S-Adenosyl-L-homocysteine + Dihydrosirohydrochlorin + H+ | cytosol | 2.1.1.107 | WP_026115886.1 | -
Sirohydrochlorin dehydrogenase (NAD) | Dihydrosirohydrochlorin + NAD+ => H+ + NADH + Sirohydrochlorin | cytosol | 1.3.1.76 | WP_026115886.1 | -
Sirohydrochlorin ferrochelatase | Fe2+ + Sirohydrochlorin => 3 H+ + Siroheme | cytosol | 4.99.1.4 | WP_026115886.1 | -
SHCHD3 | Dihydrosirohydrochlorin + NAD+ => H+ + NADH + Sirohydrochlorin 2 | cytosol | - | WP_026115886.1 | -
Uroporphyrinogen decarboxylase (uroporphyrinogen III) | 4 H+ + Uroporphyrinogen III => 4 CO2 + Coproporphyrinogen III | cytosol | 4.1.1.37 | WP_083904504.1 | -
Glutamyl-tRNA reductase | L-Glutamyl-tRNA(Glu) + H+ + NADPH => L-Glutamate 1-semialdehyde + NADP+ + TRNA (Glu) | cytosol | 1.2.1.70 | WP_017577937.1 | -
Glutamyl-tRNA synthetase | ATP + L-Glutamate + TRNA (Glu) => AMP + L-Glutamyl-tRNA(Glu) + Diphosphate | cytosol | 6.1.1.24 | WP_083904598.1 | -